Pathway: Penicillin and cephalosporin biosynthesis - Neoasaia chiangmaiensis
KEGG pathway nch00311
Organism: Neoasaia chiangmaiensis (Prokaryotes > Bacteria > Alphaproteobacteria > Neoasaia)
Derived from the reference map by orthology, which does not show that the pathway is active here.
Class: Metabolism > Biosynthesis of other secondary metabolites

Penicillins (Penams) and cephalosporins (cephems) are beta-lactam antibiotics containing 6-aminopenicillanate (6-APA) and 7-aminocephalosporanate (7-ACA) nuclei, respectively. 6-APA and 7-ACA are key intermediates for a variety of semisynthetic penicillin and cephalosporin derivatives. Penicillins are produced only by fungi, while cephalosporins (including cephamycins) are produced by fungi and bacteria. Both antibiotics are synthesized from L-2-aminoadipate, L-cysteine and L-valine through a common pathway. It starts with the condensation of these three amino acids by the non-ribosomal peptide synthetase to form the tripeptide delta-(L-2-aminoadipyl)-L-cysteinyl-D-valine (ACV). The linear ACV tripeptide is then converted to bicyclic isopenicillin N by isopenicillin N synthase, in which the beta-lactam ring is formed. Isopenicillin N is the branch point of penicillin and cephalosporin pathways.

## Reactions
Penicillin => 6-Aminopenicillanate. Penicillin + H2O <=> Carboxylate + 6-Aminopenicillanate (R02170, EC 3.5.1.11). Catalysed by penicillin G amidase: A0U93_06610.
Penicillin => Penicilloic acid. Penicillin + H2O <=> Penicilloic acid (R06363, EC 3.5.2.6). Catalysed by beta-lactamase class A: A0U93_12295.
